# Biosynthesis of unsaturated fatty acids - Callithrix jacchus (white-tufted-ear marmoset)
KEGG pathway cjc01040
Organism: Callithrix jacchus (white-tufted-ear marmoset) (Eukaryotes > Animals > Mammals > Primates)
Projected from a reference pathway through KEGG orthologs, so not all of it need apply to this organism.
Class: Metabolism > Lipid metabolism

[beta-Oxidation, peroxisome, VLCFA (module M00861, complete in this genome)]
1) (6Z,9Z,12Z,15Z,18Z,21Z)-Tetracosahexaenoyl-CoA => (2E,6Z,9Z,12Z,15Z,18Z,21Z)-Tetracosaheptaenoyl-CoA. (6Z,9Z,12Z,15Z,18Z,21Z)-Tetracosahexaenoyl-CoA + Oxygen <=> (2E,6Z,9Z,12Z,15Z,18Z,21Z)-Tetracosaheptaenoyl-CoA + Hydrogen peroxide (R07934, EC 1.3.3.6). Catalysed by acyl-CoA oxidase: ACOX3 (100394823), ACOX1 (100401745).
2) (2E,6Z,9Z,12Z,15Z,18Z,21Z)-Tetracosaheptaenoyl-CoA => (3R,6Z,9Z,12Z,15Z,18Z,21Z)-3-Hydroxytetracosahexaenoyl-CoA. (3R,6Z,9Z,12Z,15Z,18Z,21Z)-3-Hydroxytetracosahexaenoyl-CoA <=> (2E,6Z,9Z,12Z,15Z,18Z,21Z)-Tetracosaheptaenoyl-CoA + H2O (R07935, EC 4.2.1.119). Catalysed by (3R)-3-hydroxyacyl-CoA dehydrogenase / 3a,7a,12a-trihydroxy-5b-cholest-24-enoyl-CoA hydratase / enoyl-CoA hydratase 2: HSD17B4 (100390100).
3) (3R,6Z,9Z,12Z,15Z,18Z,21Z)-3-Hydroxytetracosahexaenoyl-CoA => (6Z,9Z,12Z,15Z,18Z,21Z)-3-Oxotetracosahexaenoyl-CoA. (3R,6Z,9Z,12Z,15Z,18Z,21Z)-3-Hydroxytetracosahexaenoyl-CoA + NAD+ <=> (6Z,9Z,12Z,15Z,18Z,21Z)-3-Oxotetracosahexaenoyl-CoA + NADH + H+ (R07936, EC 1.1.1.-). Catalysed by (3R)-3-hydroxyacyl-CoA dehydrogenase / 3a,7a,12a-trihydroxy-5b-cholest-24-enoyl-CoA hydratase / enoyl-CoA hydratase 2: HSD17B4.
4) (6Z,9Z,12Z,15Z,18Z,21Z)-3-Oxotetracosahexaenoyl-CoA => (4Z,7Z,10Z,13Z,16Z,19Z)-Docosahexaenoyl-CoA. (4Z,7Z,10Z,13Z,16Z,19Z)-Docosahexaenoyl-CoA + Acetyl-CoA <=> CoA + (6Z,9Z,12Z,15Z,18Z,21Z)-3-Oxotetracosahexaenoyl-CoA (R07937, EC 2.3.1.16, 2.3.1.176). Catalysed by acetyl-CoA acyltransferase 1: 100391255, ACAA1 (100412554); sterol carrier protein 2: SCP2 (100388218).
5) New starting compound: (6Z,9Z,12Z,15Z,18Z)-Tetracosapentaenoyl-CoA => (2E,6Z,9Z,12Z,15Z,18Z)-Tetracosahexaenoyl-CoA. (6Z,9Z,12Z,15Z,18Z)-Tetracosapentaenoyl-CoA + Oxygen <=> (2E,6Z,9Z,12Z,15Z,18Z)-Tetracosahexaenoyl-CoA + Hydrogen peroxide (R07950, EC 1.3.3.6). Catalysed by acyl-CoA oxidase: ACOX3, ACOX1.
6) (2E,6Z,9Z,12Z,15Z,18Z)-Tetracosahexaenoyl-CoA => (3R,6Z,9Z,12Z,15Z,18Z)-3-Hydroxytetracosapentaenoyl-CoA. (3R,6Z,9Z,12Z,15Z,18Z)-3-Hydroxytetracosapentaenoyl-CoA <=> (2E,6Z,9Z,12Z,15Z,18Z)-Tetracosahexaenoyl-CoA + H2O (R07951, EC 4.2.1.119). Catalysed by (3R)-3-hydroxyacyl-CoA dehydrogenase / 3a,7a,12a-trihydroxy-5b-cholest-24-enoyl-CoA hydratase / enoyl-CoA hydratase 2: HSD17B4.
7) (3R,6Z,9Z,12Z,15Z,18Z)-3-Hydroxytetracosapentaenoyl-CoA => (6Z,9Z,12Z,15Z,18Z)-3-Oxotetracosapentaenoyl-CoA. (3R,6Z,9Z,12Z,15Z,18Z)-3-Hydroxytetracosapentaenoyl-CoA + NAD+ <=> (6Z,9Z,12Z,15Z,18Z)-3-Oxotetracosapentaenoyl-CoA + NADH + H+ (R07952, EC 1.1.1.-). Catalysed by (3R)-3-hydroxyacyl-CoA dehydrogenase / 3a,7a,12a-trihydroxy-5b-cholest-24-enoyl-CoA hydratase / enoyl-CoA hydratase 2: HSD17B4.
8) (6Z,9Z,12Z,15Z,18Z)-3-Oxotetracosapentaenoyl-CoA => (4Z,7Z,10Z,13Z,16Z)-Docosapentaenoyl-CoA. (4Z,7Z,10Z,13Z,16Z)-Docosapentaenoyl-CoA + Acetyl-CoA <=> CoA + (6Z,9Z,12Z,15Z,18Z)-3-Oxotetracosapentaenoyl-CoA (R07953, EC 2.3.1.16, 2.3.1.176). Catalysed by acetyl-CoA acyltransferase 1: 100391255, ACAA1; sterol carrier protein 2: SCP2.

[Further reactions]
(4Z,7Z,10Z,13Z,16Z,19Z)-Docosahexaenoyl-CoA => (4Z,7Z,10Z,13Z,16Z,19Z)-Docosahexaenoic acid. (4Z,7Z,10Z,13Z,16Z,19Z)-Docosahexaenoyl-CoA + H2O <=> CoA + (4Z,7Z,10Z,13Z,16Z,19Z)-Docosahexaenoic acid (R08180, EC 3.1.2.2). Catalysed by acyl-coenzyme A thioesterase 1/2/4: ACOT4 (100404918).
Palmitoyl-CoA => Hexadecanoic acid. Palmitoyl-CoA + H2O <=> CoA + Hexadecanoic acid (R01274, EC 3.1.2.2). Catalysed by acyl-coenzyme A thioesterase 1/2/4: ACOT4; acyl-coenzyme A thioesterase 7: ACOT7 (100390157), 100409427.
Palmitoyl-CoA => 3-Oxostearoyl-CoA + CO2 + CoA. Malonyl-CoA + Palmitoyl-CoA <=> 3-Oxostearoyl-CoA + CoA + CO2 (R07758, EC 2.3.1.199). Catalysed by elongation of very long chain fatty acids protein 6: ELOVL6 (100386849).
3-Oxostearoyl-CoA + NADPH + H+ => NADP+ + 3-Hydroxyoctadecanoyl-CoA. 3-Oxostearoyl-CoA + NADPH + H+ <=> 3-Hydroxyoctadecanoyl-CoA + NADP+ (R07759, EC 1.1.1.330). Catalysed by 17beta-estradiol 17-dehydrogenase / very-long-chain 3-oxoacyl-CoA reductase: HSD17B12 (100399351).
3-Hydroxyoctadecanoyl-CoA => (2E)-Octadecenoyl-CoA. 3-Hydroxyoctadecanoyl-CoA <=> (2E)-Octadecenoyl-CoA + H2O (R07760, EC 4.2.1.134). Catalysed by very-long-chain (3R)-3-hydroxyacyl-CoA dehydratase: HACD4 (100387676), HACD1 (100408770), HACD2 (100412428), HACD3 (100413343), 128930631.
NADPH + H+ + (2E)-Octadecenoyl-CoA => Stearoyl-CoA. (2E)-Octadecenoyl-CoA + NADPH + H+ <=> Stearoyl-CoA + NADP+ (R07761, EC 1.3.1.93). Catalysed by very-long-chain enoyl-CoA reductase: TECR (100402213).
Stearoyl-CoA => Oleoyl-CoA. Stearoyl-CoA + 2 Ferrocytochrome b5 + Oxygen + 2 H+ <=> Oleoyl-CoA + 2 Ferricytochrome b5 + 2 H2O (R02222, EC 1.14.19.1). Catalysed by stearoyl-CoA desaturase (Delta-9 desaturase): SCD5 (100409094), SCD (100414566).
Oleoyl-CoA => (9Z)-Octadecenoic acid. Oleoyl-CoA + H2O <=> CoA + (9Z)-Octadecenoic acid (R08176, EC 3.1.2.2). Catalysed by acyl-coenzyme A thioesterase 1/2/4: ACOT4; acyl-coenzyme A thioesterase 7: ACOT7, 100409427.
Linoleoyl-CoA => gamma-Linolenoyl-CoA. Linoleoyl-CoA + 2 Ferrocytochrome b5 + Oxygen + 2 H+ <=> gamma-Linolenoyl-CoA + 2 Ferricytochrome b5 + 2 H2O (R03814, EC 1.14.19.3). Catalysed by acyl-CoA 6-desaturase (Delta-6 desaturase): FADS2 (100387410).
gamma-Linolenoyl-CoA => (6Z,9Z,12Z)-Octadecatrienoic acid. gamma-Linolenoyl-CoA + H2O <=> CoA + (6Z,9Z,12Z)-Octadecatrienoic acid (R08181, EC 3.1.2.2). Catalysed by acyl-coenzyme A thioesterase 1/2/4: ACOT4; acyl-coenzyme A thioesterase 7: ACOT7, 100409427.
Linoleoyl-CoA => Linoleate. Linoleoyl-CoA + H2O <=> CoA + Linoleate (R08177, EC 3.1.2.2). Catalysed by acyl-coenzyme A thioesterase 1/2/4: ACOT4; acyl-coenzyme A thioesterase 7: ACOT7, 100409427.
(9Z,12Z,15Z)-Octadecatrienoyl-CoA => (6Z,9Z,12Z,15Z)-Octadecatetraenoyl-CoA. (9Z,12Z,15Z)-Octadecatrienoyl-CoA + 2 Ferrocytochrome b5 + Oxygen + 2 H+ <=> (6Z,9Z,12Z,15Z)-Octadecatetraenoyl-CoA + 2 Ferricytochrome b5 + 2 H2O (R07933, EC 1.14.19.3). Catalysed by acyl-CoA 6-desaturase (Delta-6 desaturase): FADS2.
(9Z,12Z,15Z)-Octadecatrienoyl-CoA => (9Z,12Z,15Z)-Octadecatrienoic acid. (9Z,12Z,15Z)-Octadecatrienoyl-CoA + H2O <=> CoA + (9Z,12Z,15Z)-Octadecatrienoic acid (R08178, EC 3.1.2.2). Catalysed by acyl-coenzyme A thioesterase 1/2/4: ACOT4; acyl-coenzyme A thioesterase 7: ACOT7, 100409427.
Oleoyl-CoA => (6Z,9Z)-Octadecadienoyl-CoA. Oleoyl-CoA + 2 Ferrocytochrome b5 + Oxygen + 2 H+ <=> (6Z,9Z)-Octadecadienoyl-CoA + 2 Ferricytochrome b5 + 2 H2O (R12167, EC 1.14.19.3). Catalysed by acyl-CoA 6-desaturase (Delta-6 desaturase): FADS2.
Stearoyl-CoA => Octadecanoic acid. Stearoyl-CoA + H2O <=> CoA + Octadecanoic acid (R08174, EC 3.1.2.2). Catalysed by acyl-coenzyme A thioesterase 1/2/4: ACOT4; acyl-coenzyme A thioesterase 7: ACOT7, 100409427.
Eicosanoyl-CoA => Icosanoic acid. Eicosanoyl-CoA + H2O <=> CoA + Icosanoic acid (R08175, EC 3.1.2.2). Catalysed by acyl-coenzyme A thioesterase 1/2/4: ACOT4.
(9Z,12Z,15Z,18Z,21Z)-Tetracosapentaenoyl-CoA => (6Z,9Z,12Z,15Z,18Z,21Z)-Tetracosahexaenoyl-CoA. (9Z,12Z,15Z,18Z,21Z)-Tetracosapentaenoyl-CoA + 2 Ferrocytochrome b5 + Oxygen + 2 H+ <=> (6Z,9Z,12Z,15Z,18Z,21Z)-Tetracosahexaenoyl-CoA + 2 Ferricytochrome b5 + 2 H2O (R11110, EC 1.14.19.3). Catalysed by acyl-CoA 6-desaturase (Delta-6 desaturase): FADS2.
(9Z,12Z,15Z,18Z)-Tetracosatetraenoyl-CoA => (6Z,9Z,12Z,15Z,18Z)-Tetracosapentaenoyl-CoA. (9Z,12Z,15Z,18Z)-Tetracosatetraenoyl-CoA + 2 Ferrocytochrome b5 + Oxygen + 2 H+ <=> (6Z,9Z,12Z,15Z,18Z)-Tetracosapentaenoyl-CoA + 2 Ferricytochrome b5 + 2 H2O (R11111, EC 1.14.19.3). Catalysed by acyl-CoA 6-desaturase (Delta-6 desaturase): FADS2.
Icosenoyl-CoA => (8Z,11Z)-Icosadienoyl-CoA. Icosenoyl-CoA + 2 Ferrocytochrome b5 + Oxygen + 2 H+ <=> (8Z,11Z)-Icosadienoyl-CoA + 2 Ferricytochrome b5 + 2 H2O (R12168, EC 1.14.19.3). Catalysed by acyl-CoA 6-desaturase (Delta-6 desaturase): FADS2.
(8Z,11Z)-Icosadienoyl-CoA => (5Z,8Z,11Z)-Icosatrienoyl-CoA. (8Z,11Z)-Icosadienoyl-CoA + 2 Ferrocytochrome b5 + Oxygen + 2 H+ <=> (5Z,8Z,11Z)-Icosatrienoyl-CoA + 2 Ferricytochrome b5 + 2 H2O (R12169, EC 1.14.19.44). Catalysed by acyl-CoA (8-3)-desaturase (Delta-5 desaturase): FADS1 (100389579).
(11Z,14Z,17Z)-Icosatrienoyl-CoA => (8Z,11Z,14Z,17Z)-Icosatetraenoyl-CoA. (11Z,14Z,17Z)-Icosatrienoyl-CoA + 2 Ferrocytochrome b5 + Oxygen + 2 H+ <=> (8Z,11Z,14Z,17Z)-Icosatetraenoyl-CoA + 2 Ferricytochrome b5 + 2 H2O (R12170, EC 1.14.19.3). Catalysed by acyl-CoA 6-desaturase (Delta-6 desaturase): FADS2.
(8Z,11Z,14Z,17Z)-Icosatetraenoyl-CoA => (5Z,8Z,11Z,14Z,17Z)-Icosapentaenoyl-CoA. (8Z,11Z,14Z,17Z)-Icosatetraenoyl-CoA + 2 Ferrocytochrome b5 + Oxygen + 2 H+ <=> (5Z,8Z,11Z,14Z,17Z)-Icosapentaenoyl-CoA + 2 Ferricytochrome b5 + 2 H2O (R11060, EC 1.14.19.44). Catalysed by acyl-CoA (8-3)-desaturase (Delta-5 desaturase): FADS1.
(5Z,8Z,11Z,14Z,17Z)-Icosapentaenoyl-CoA => (5Z,8Z,11Z,14Z,17Z)-Icosapentaenoic acid. (5Z,8Z,11Z,14Z,17Z)-Icosapentaenoyl-CoA + H2O <=> CoA + (5Z,8Z,11Z,14Z,17Z)-Icosapentaenoic acid (R08179, EC 3.1.2.2). Catalysed by acyl-coenzyme A thioesterase 1/2/4: ACOT4.
(11Z,14Z)-Icosadienoyl-CoA => 8,11,14-Eicosatrienoyl-CoA. (11Z,14Z)-Icosadienoyl-CoA + 2 Ferrocytochrome b5 + Oxygen + 2 H+ <=> 8,11,14-Eicosatrienoyl-CoA + 2 Ferricytochrome b5 + 2 H2O (R12171, EC 1.14.19.3). Catalysed by acyl-CoA 6-desaturase (Delta-6 desaturase): FADS2.
8,11,14-Eicosatrienoyl-CoA => Dihomo-gamma-linolenate. 8,11,14-Eicosatrienoyl-CoA + H2O <=> CoA + Dihomo-gamma-linolenate (R08182, EC 3.1.2.2). Catalysed by acyl-coenzyme A thioesterase 1/2/4: ACOT4.
8,11,14-Eicosatrienoyl-CoA => Arachidonyl-CoA. 8,11,14-Eicosatrienoyl-CoA + 2 Ferrocytochrome b5 + Oxygen + 2 H+ <=> Arachidonyl-CoA + 2 Ferricytochrome b5 + 2 H2O (R11059, EC 1.14.19.44). Catalysed by acyl-CoA (8-3)-desaturase (Delta-5 desaturase): FADS1.
Arachidonyl-CoA => Arachidonate. Arachidonyl-CoA + H2O <=> CoA + Arachidonate (R08183, EC 3.1.2.2). Catalysed by acyl-coenzyme A thioesterase 1/2/4: ACOT4.
Palmitoyl-CoA => Sapienoyl-CoA. Palmitoyl-CoA + 2 Ferrocytochrome b5 + Oxygen + 2 H+ <=> Sapienoyl-CoA + 2 Ferricytochrome b5 + 2 H2O (R12172, EC 1.14.19.3). Catalysed by acyl-CoA 6-desaturase (Delta-6 desaturase): FADS2.
Palmitoyl-CoA => Palmitoleoyl-CoA. Palmitoyl-CoA + 2 Ferrocytochrome b5 + Oxygen + 2 H+ <=> Palmitoleoyl-CoA + 2 Ferricytochrome b5 + 2 H2O (R12173, EC 1.14.19.1). Catalysed by stearoyl-CoA desaturase (Delta-9 desaturase): SCD5, SCD.

[Other genes on the map]
100394190: LOW QUALITY PROTEIN: acyl-coenzyme A amino acid N-acyltransferase 1-like [K00659; EC 2.3.1.65, 3.1.2.27, 3.1.2.2]
BAAT (100396712): bile acid-CoA:amino acid N-acyltransferase isoform X1 [K00659; EC 2.3.1.65, 3.1.2.27, 3.1.2.2]
ELOVL2 (100386025): elongation of very long chain fatty acids protein 2 isoform X1 [K10205; EC 2.3.1.199]
ELOVL5 (100403530): elongation of very long chain fatty acids protein 5 isoform X1 [K10244; EC 2.3.1.199]
ELOVL1 (100409750): elongation of very long chain fatty acids protein 1 isoform X1 [K10247; EC 2.3.1.199]
ELOVL3 (100395729): elongation of very long chain fatty acids protein 3 isoform X1 [K10248; EC 2.3.1.199]
ELOVL4 (100396385): elongation of very long chain fatty acids protein 4 [K10249; EC 2.3.1.199]
ELOVL7 (100392386): elongation of very long chain fatty acids protein 7 isoform X1 [K10250; EC 2.3.1.199]

[Modules complete in this genome]
Fatty acid elongation in endoplasmic reticulum (M00415)
beta-Oxidation, peroxisome, VLCFA (M00861)
